Organism: Acetivibrio ethanolgignens. Proteins placed by automatic annotation (unreviewed entries).

Member: glycine hydroxymethyltransferase (EC 2.1.2.1). Genes: glyA (ASU35_06950, A0A0V8QHG1)
  (6R)-5,10-methylene-5,6,7,8-tetrahydrofolate + glycine + H2O = (6S)-5,6,7,8-tetrahydrofolate + L-serine [RHEA:15481]
Member: methylenetetrahydrofolate reductase (NADH) (EC 1.5.1.54); methylenetetrahydrofolate reductase [NAD(P)H] (EC 1.5.1.20). Genes: ASU35_02730 (A0A0V8QCM5)
  (6S)-5-methyl-5,6,7,8-tetrahydrofolate + NAD(+) = (6R)-5,10-methylene-5,6,7,8-tetrahydrofolate + NADH + H(+) [RHEA:19821]
Member: formate--tetrahydrofolate ligase (EC 6.3.4.3). Genes: fhs (ASU35_04445, A0A0V8QAY6)
  (6S)-5,6,7,8-tetrahydrofolate + formate + ATP = (6R)-10-formyltetrahydrofolate + ADP + phosphate [RHEA:20221]
Member: methylenetetrahydrofolate dehydrogenase (NADP(+)) (EC 1.5.1.5); methenyltetrahydrofolate cyclohydrolase (EC 3.5.4.9). Genes: folD (ASU35_06620, A0A0V8QHL1)
  (6R)-5,10-methylene-5,6,7,8-tetrahydrofolate + NADP(+) = (6R)-5,10-methenyltetrahydrofolate + NADPH [RHEA:22812]
  (6R)-5,10-methenyltetrahydrofolate + H2O = (6R)-10-formyltetrahydrofolate + H(+) [RHEA:23700]
Member: methenyltetrahydrofolate cyclohydrolase (EC 3.5.4.9); methylenetetrahydrofolate dehydrogenase (NADP(+)) (EC 1.5.1.5). Genes: folD (ASU35_16350, A0A0V8Q9Z4)
  (6R)-5,10-methenyltetrahydrofolate + H2O = (6R)-10-formyltetrahydrofolate + H(+) [RHEA:23700]
  (6R)-5,10-methylene-5,6,7,8-tetrahydrofolate + NADP(+) = (6R)-5,10-methenyltetrahydrofolate + NADPH [RHEA:22812]

Pathway: tetrahydrofolate interconversion (one-carbon metabolism) in Acetivibrio ethanolgignens.
